Pathway: One carbon pool by folate - Cyanobacterium endosymbiont of Rhopalodia gibberula
KEGG pathway cer00670
Organism: Cyanobacterium endosymbiont of Rhopalodia gibberula (Prokaryotes > Bacteria > Cyanobacteriota > unclassified Cyanobacteria)
The steps and any description are KEGG's general ones. This genome's genes are matched to them by orthology.
Class: Metabolism > Metabolism of cofactors and vitamins

C1-unit interconversion, prokaryotes (module M00140, partly present):
1. Tetrahydrofolate <=> 5,10-Methylenetetrahydrofolate. 5,10-Methylenetetrahydrofolate + Glycine + H2O <=> Tetrahydrofolate + L-Serine (R00945, EC 2.1.2.1). Catalysed by glycine hydroxymethyltransferase: glyA (RGRSB_1129).
2. 5,10-Methylenetetrahydrofolate <=> 5,10-Methenyltetrahydrofolate. 5,10-Methylenetetrahydrofolate + NADP+ <=> 5,10-Methenyltetrahydrofolate + NADPH (R01220, EC 1.5.1.5). Catalysed by methylenetetrahydrofolate dehydrogenase (NADP+) / methenyltetrahydrofolate cyclohydrolase: folD (RGRSB_0910).
3. 5,10-Methenyltetrahydrofolate <=> 10-Formyltetrahydrofolate. 5,10-Methenyltetrahydrofolate + H2O <=> 10-Formyltetrahydrofolate + H+ (R01655, EC 3.5.4.9). Catalysed by methylenetetrahydrofolate dehydrogenase (NADP+) / methenyltetrahydrofolate cyclohydrolase: folD.
4. 10-Formyltetrahydrofolate <=> Tetrahydrofolate. Reaction R00943. No gene is listed for this step.

Methionine degradation (module M00035, partly present):
1. L-Methionine => S-Adenosyl-L-methionine. Orthophosphate + Diphosphate + S-Adenosyl-L-methionine <=> ATP + L-Methionine + H2O (R00177, EC 2.5.1.6). Catalysed by S-adenosylmethionine synthetase: metK (RGRSB_1630).
2. S-Adenosyl-L-methionine => S-Adenosyl-L-homocysteine. S-Adenosyl-L-methionine + DNA cytosine <=> S-Adenosyl-L-homocysteine + 5-Methylcytosine in DNA (R04858, EC 2.1.1.37). Catalysed by DNA (cytosine-5)-methyltransferase 1: RGRSB_0670.
3. S-Adenosyl-L-homocysteine => L-Homocysteine. S-Adenosyl-L-homocysteine + H2O <=> Adenosine + L-Homocysteine (R00192, EC 3.13.2.1). Catalysed by adenosylhomocysteinase: ahcY (RGRSB_0146).
4. L-Serine + L-Homocysteine => L-Cystathionine. Reaction R01290. No gene is listed for this step.

Further reactions:
* 5-Methyltetrahydrofolate <=> Tetrahydrofolate. 5-Methyltetrahydrofolate + L-Homocysteine <=> Tetrahydrofolate + L-Methionine (R00946, EC 2.1.1.13). Catalysed by 5-methyltetrahydrofolate--homocysteine methyltransferase: metH (RGRSB_0352).
* Tetrahydrofolate <=> 5,10-Methylenetetrahydrofolate. [Protein]-S8-aminomethyldihydrolipoyllysine + Tetrahydrofolate <=> Dihydrolipoylprotein + 5,10-Methylenetetrahydrofolate + Ammonia (R04125, EC 2.1.2.10). Catalysed by glycine cleavage system T protein (aminomethyltransferase): gcvT (RGRSB_1353).
* 5,10-Methylenetetrahydrofolate <=> Dihydrofolate. dUMP + 5,10-Methylenetetrahydrofolate <=> Dihydrofolate + dTMP (R02101, EC 2.1.1.45). Catalysed by thymidylate synthase: RGRSB_1099.
* 5,10-Methylenetetrahydrofolate => 5-Methyltetrahydrofolate. 5-Methyltetrahydrofolate + NAD+ <=> 5,10-Methylenetetrahydrofolate + NADH + H+ (R07168, EC 1.5.1.54). Catalysed by methylenetetrahydrofolate reductase (NADH): RGRSB_0158.
* 5,10-Methenyltetrahydrofolate => Folinic acid. Folinic acid <=> 5,10-Methenyltetrahydrofolate + H2O (R02300, EC 2.1.2.10). Catalysed by glycine cleavage system T protein (aminomethyltransferase): gcvT.
* Folinic acid => 5,10-Methenyltetrahydrofolate. ATP + Folinic acid + H+ <=> ADP + Orthophosphate + 5,10-Methenyltetrahydrofolate (R02301, EC 6.3.3.2). Catalysed by 5-formyltetrahydrofolate cyclo-ligase: RGRSB_0666.
* 5,10-Methenyltetrahydrofolate => Tetrahydrofolate. 5'-Phosphoribosylglycinamide + 5,10-Methenyltetrahydrofolate + H2O <=> 5'-Phosphoribosyl-N-formylglycinamide + Tetrahydrofolate (R04326, EC 2.1.2.2). Catalysed by phosphoribosylglycinamide formyltransferase 1: purN (RGRSB_0601).
* 10-Formyltetrahydrofolate <=> Tetrahydrofolate. 10-Formyltetrahydrofolate + 5'-Phosphoribosylglycinamide <=> Tetrahydrofolate + 5'-Phosphoribosyl-N-formylglycinamide (R04325, EC 2.1.2.2). Catalysed by phosphoribosylglycinamide formyltransferase 1: purN.
* 10-Formyltetrahydrofolate <=> Tetrahydrofolate. 10-Formyltetrahydrofolate + 1-(5'-Phosphoribosyl)-5-amino-4-imidazolecarboxamide <=> Tetrahydrofolate + 1-(5'-Phosphoribosyl)-5-formamido-4-imidazolecarboxamide (R04560, EC 2.1.2.3). Catalysed by phosphoribosylaminoimidazolecarboxamide formyltransferase / IMP cyclohydrolase: purH (RGRSB_0432).

Other genes on the map:
* lpdA (RGRSB_0376): dihydrolipoamide dehydrogenase [K00382; EC 1.8.1.4]
* gcvH (RGRSB_0406): glycine cleavage system protein H [K02437]
* gcvP (RGRSB_0620): glycine dehydrogenase [K00281; EC 1.4.4.2]

Compounds on the reference map, across all species:
ATP; S-Adenosyl-L-methionine; S-Adenosyl-L-homocysteine; Glycine; L-Serine; L-Methionine; L-Cysteine; Tetrahydrofolate; Choline; 5,10-Methylenetetrahydrofolate; L-Homocysteine; Adenosine; Sarcosine; 10-Formyltetrahydrofolate; dTMP; dUMP; Dihydrofolate; 5-Methyltetrahydrofolate; 5,10-Methenyltetrahydrofolate; Folate; Betaine aldehyde; 5-Formiminotetrahydrofolate; Betaine; N,N-Dimethylglycine; L-Cystathionine; Folinic acid

Modules complete in this genome:
* Glycine cleavage system (M00621)

Related pathways:
* Glycine, serine and threonine metabolism; Cysteine and methionine metabolism; Folate biosynthesis
